A KEGG organism pathway
Organism: Pediococcus acidilactici (Prokaryotes > Bacteria > Bacilli > Pediococcus)
The steps and any description are KEGG's general ones. This genome's genes are matched to them by orthology.

Reactions:
L-Alanine <=> D-Alanine (R00401, EC 5.1.1.1). Catalysed by alanine racemase: A4V11_05215.
D-Alanine => D-Alanyl-D-alanine. ATP + 2 D-Alanine <=> ADP + Orthophosphate + D-Alanyl-D-alanine (R01150, EC 6.3.2.4). Catalysed by D-alanine-D-alanine ligase: A4V11_03455.
D-Alanine => O-D-Alanyl-poly(ribitol phosphate). ATP + D-Alanine + Poly(ribitol phosphate) <=> AMP + Diphosphate + O-D-Alanyl-poly(ribitol phosphate) (R02718, EC 6.1.1.13). Catalysed by D-alanine--poly(phosphoribitol) ligase subunit 1: A4V11_05385; D-alanine--poly(phosphoribitol) ligase subunit 2: A4V11_05375.
L-Aspartate <=> D-Aspartate (R00491, EC 5.1.1.13). Catalysed by aspartate racemase: A4V11_10135.
D-Glutamine => D-Glutamate. D-Glutamine + H2O <=> D-Glutamate + Ammonia (R01579, EC 3.5.1.2). Catalysed by phosphoribosylformylglycinamidine synthase subunit PurQ / glutaminase: A4V11_01975.
D-Glutamate => UDP-N-acetylmuramoyl-L-alanyl-D-glutamate. ATP + UDP-N-acetylmuramoyl-L-alanine + D-Glutamate <=> ADP + Orthophosphate + UDP-N-acetylmuramoyl-L-alanyl-D-glutamate (R02783, EC 6.3.2.9). Catalysed by UDP-N-acetylmuramoylalanine--D-glutamate ligase: murD (A4V11_02870).
L-Glutamate <=> D-Glutamate (R00260, EC 5.1.1.3). Catalysed by glutamate racemase: A4V11_03215.

Name of this pathway: D-Amino acid metabolism - Pediococcus acidilactici
KEGG pathway paci00470
Class: Metabolism > Metabolism of other amino acids
